Ribosome 30S subunit in Marinomonas algicola SM1966

Genome GCF_014805825.1 (Gammaproteobacteria); 21 of 21 orthologous groups present.

- RpsA, Ribosomal protein S1 (COG0539): IEZ33_RS12230 (WP_191600332.1, 560 aa)
- RpsB, Ribosomal protein S2 (COG0052): IEZ33_RS04680 (WP_191602548.1, 247 aa)
- RpsC, Ribosomal protein S3 (COG0092): IEZ33_RS01065 (WP_191601897.1, 226 aa)
- RpsD, Ribosomal protein S4 or related protein (COG0522): IEZ33_RS01155 (WP_191601912.1, 206 aa)
- RpsE, Ribosomal protein S5 (COG0098): IEZ33_RS01120 (WP_191601906.1, 166 aa)
- RpsF, Ribosomal protein S6 (COG0360): IEZ33_RS14385 (WP_191600720.1, 137 aa)
- RpsG, Ribosomal protein S7 (COG0049): IEZ33_RS01015 (WP_191601888.1, 157 aa)
- RpsH, Ribosomal protein S8 (COG0096): IEZ33_RS01105 (WP_191601903.1, 130 aa)
- RpsI, Ribosomal protein S9 (COG0103): IEZ33_RS07620 (WP_191603083.1, 130 aa)
- RpsJ, Ribosomal protein S10 (COG0051): IEZ33_RS01030 (WP_067207662.1, 103 aa)
- RpsK, Ribosomal protein S11 (COG0100): IEZ33_RS01150 (WP_191601911.1, 130 aa)
- RpsL, Ribosomal protein S12 (COG0048): IEZ33_RS01010 (WP_191601887.1, 124 aa)
- RpsM, Ribosomal protein S13 (COG0099): IEZ33_RS01145 (WP_191601910.1, 118 aa)
- RpsN, Ribosomal protein S14 (COG0199): IEZ33_RS01100 (WP_133004494.1, 101 aa)
- RpsO, Ribosomal protein S15P/S13E (COG0184): IEZ33_RS16290 (WP_191601069.1, 89 aa)
- RpsP, Ribosomal protein S16 (COG0228): IEZ33_RS17715 (WP_191601325.1, 82 aa)
- RpsQ, Ribosomal protein S17 (COG0186): IEZ33_RS01080 (WP_191601900.1, 88 aa)
- RpsR, Ribosomal protein S18 (COG0238): IEZ33_RS14380 (WP_191600719.1, 76 aa)
- RpsS, Ribosomal protein S19 (COG0185): IEZ33_RS01055 (WP_191601895.1, 91 aa)
- RpsT, Ribosomal protein S20 (COG0268): IEZ33_RS01250 (WP_191601930.1, 87 aa)
- RpsU, Ribosomal protein S21 (COG0828): IEZ33_RS16220 (WP_191601055.1, 71 aa)
